Organism: Prunus avium

Inferred computationally, by protein orthology, from the curated rice pathway; names of forms and residue numbers follow that pathway's proteins.

Steps (the source gives no order; links and order are inferred where one step's product is used by another):

Step 1: Auxin efflux transport (plasma membrane)
Reaction: IAA(-) [cytosol] → IAA(-) [periplasmic space]
Catalysed by: (PIN) Auxin efflux transporter [plasma membrane], auxin efflux transmembrane transporter activity
Where:
  IAA(-) = indole-3-acetate
  (PIN) Auxin efflux transporter = any of Pav_sc0000744.1_g330.1.mk, LOC110765990, Pav_sc0000624.1_g580.1.mk, PIN8
Followed by: step 2

Step 2: Auxin influx transport (plasma membrane)
Reaction: IAA(-) [periplasmic space] → IAA(-) [cytosol]
Catalysed by: Homologues of YSL15 [plasma membrane], iron-nicotianamine transmembrane transporter activity
Where:
  Homologues of YSL15 = any of Pav_sc0000652.1_g480.1.mk, YSL3
Followed by: step 1

Genes (6): LOC110765990, PIN8, Pav_sc0000624.1_g580.1.mk, Pav_sc0000652.1_g480.1.mk, Pav_sc0000744.1_g330.1.mk, YSL3

Name of the pathway: Polar auxin transport
Plant Reactome R-PAV-8858053; GO: auxin polar transport (GO:0009926)

Part of: Auxin transport; Root gravitropism